Organism: Natronoglycomyces albus DSM 106290, genome GCF_016925535.1 (Actinomycetota); 3 of 11 orthologous groups of one pathway present.

- Gld, Glucose 1-dehydrogenase (COG2303; EC 1.1.5.9): JQS30_RS00295 (WP_213171429.1, 553 aa)
- GntF, Gluconate kinase (COG1070; EC 2.7.1.12): JQS30_RS02030 (WP_213171741.1, 478 aa)
- GarK, Glycerate 2-kinase (COG1929; EC 2.7.1.165): JQS30_RS05850 (WP_213172434.1, 384 aa)
Not found in this genome: Gdh (COG1063), Gnl (COG3386), GntK (COG3265), Gad (COG4948), CutA (COG1529), CutB (COG1319), CutC (COG2080), GckA (COG2379)

Pathway or system: Non-phosphorylated Entner-Doudoroff pathway.
